L-lysine biosynthesis via DAP pathway in Thalassotalea algicola

Class: Amino-acid biosynthesis. Proteins placed by automatic annotation (unreviewed entries).

Sub-pathway: (S)-tetrahydrodipicolinate from L-aspartate
Step 1 of 4: aspartate kinase (EC 2.7.2.4). Genes: lysC (HII17_07915, A0A7Y0LC36), HII17_11555 (A0A7Y0Q7S0)
  L-aspartate + ATP = 4-phospho-L-aspartate + ADP [RHEA:23776]
Step 1 of 4: aspartate kinase (EC 2.7.2.4); homoserine dehydrogenase (EC 1.1.1.3). Genes: metL (HII17_02860, A0A7Y0L9L7), thrA (HII17_11255, A0A7Y0Q7Q2)
  L-aspartate + ATP = 4-phospho-L-aspartate + ADP [RHEA:23776]
  L-homoserine + NAD(+) = L-aspartate 4-semialdehyde + NADH + H(+) [RHEA:15757]
  L-homoserine + NADP(+) = L-aspartate 4-semialdehyde + NADPH + H(+) [RHEA:15761]
Step 2 of 4: aspartate-semialdehyde dehydrogenase (EC 1.2.1.11). Genes: asd (HII17_06735, A0A7Y0Q6J4)
  L-aspartate 4-semialdehyde + phosphate + NADP(+) = 4-phospho-L-aspartate + NADPH + H(+) [RHEA:24284]
Step 3 of 4: 4-hydroxy-tetrahydrodipicolinate synthase (EC 4.3.3.7). Genes: HII17_02020 (A0A7Y0LC13), dapA (HII17_12965, A0A7Y0LDC4), dapA (HII17_17335, A0A7Y0Q9L2)
  L-aspartate 4-semialdehyde + pyruvate = (2S,4S)-4-hydroxy-2,3,4,5-tetrahydrodipicolinate + H2O + H(+) [RHEA:34171]
Step 4 of 4: 4-hydroxy-tetrahydrodipicolinate reductase (EC 1.17.1.8). Genes: dapB (HII17_07250, A0A7Y0Q6G5)
  (S)-2,3,4,5-tetrahydrodipicolinate + NADP(+) + H2O = (2S,4S)-4-hydroxy-2,3,4,5-tetrahydrodipicolinate + NADPH + H(+) [RHEA:35331]
  (S)-2,3,4,5-tetrahydrodipicolinate + NAD(+) + H2O = (2S,4S)-4-hydroxy-2,3,4,5-tetrahydrodipicolinate + NADH + H(+) [RHEA:35323]

Sub-pathway: LL-2,6-diaminopimelate from (S)-tetrahydrodipicolinate (succinylase route)
Step 1 of 3: 2,3,4,5-tetrahydropyridine-2,6-dicarboxylate N-succinyltransferase (EC 2.3.1.117). Genes: dapD (HII17_17075, A0A7Y0LEW1)
  (S)-2,3,4,5-tetrahydrodipicolinate + succinyl-CoA + H2O = (S)-2-succinylamino-6-oxoheptanedioate + CoA [RHEA:17325]
Step 3 of 3: succinyl-diaminopimelate desuccinylase (EC 3.5.1.18). Genes: dapE (HII17_04315, A0A7Y0LAP9), dapE (HII17_12950, A0A7Y0LE37)
  N-succinyl-(2S,6S)-2,6-diaminopimelate + H2O = (2S,6S)-2,6-diaminopimelate + succinate [RHEA:22608]

Sub-pathway: DL-2,6-diaminopimelate from LL-2,6-diaminopimelate
Step 1 of 1: diaminopimelate epimerase (EC 5.1.1.7). Genes: dapF (HII17_04010, A0A7Y0LA09)
  (2S,6S)-2,6-diaminopimelate = meso-2,6-diaminopimelate [RHEA:15393]

Sub-pathway: L-lysine from DL-2,6-diaminopimelate
Step 1 of 1: diaminopimelate decarboxylase (EC 4.1.1.20). Genes: lysA (HII17_04015, A0A7Y0LBM1)
  meso-2,6-diaminopimelate + H(+) = L-lysine + CO2 [RHEA:15101]
